Organism: Tripterygium wilfordii
Source: MapMan bin assignment (PLAZA 5.0)

Genes assigned to this bin (1):
- TWI15G0468

MapMan bin: Amino acid metabolism > biosynthesis > aspartate family > aspartate-derived amino acids > isoleucine > methionine gamma-lyase
Identifier: 4.1.2.2.8.2
Parent bin: Amino acid metabolism > biosynthesis > aspartate family > aspartate-derived amino acids > isoleucine
